# Tryptophan metabolism - Francisella halioticida
KEGG pathway fha00380
Organism: Francisella halioticida (Prokaryotes > Bacteria > other Gammaproteobacteria > Francisella)
Derived from the reference map by orthology, which does not show that the pathway is active here.
Class: Metabolism > Amino acid metabolism

Reactions:
  3-Hydroxyanthranilate => Cinnavalininate. 2 3-Hydroxyanthranilate + 4 Oxygen <=> Cinnavalininate + 2 Superoxide + 2 Hydrogen peroxide + 2 H+ (R02670, EC 1.11.1.21). Catalysed by catalase-peroxidase: katG (CDV26_05345).
  2-Oxoadipate => Glutaryl-CoA. 2-Oxoadipate + CoA + NAD+ <=> Glutaryl-CoA + CO2 + NADH + H+ (R01933, EC 1.2.1.-). Catalysed by dihydrolipoyl dehydrogenase: lpdA (CDV26_02970); 2-oxoglutarate dehydrogenase E2 component (dihydrolipoamide succinyltransferase): CDV26_10725.
